D-alanine biosynthesis in Bifidobacterium breve DSM 20213 = JCM 1192

Class: Amino-acid biosynthesis. Proteins placed by automatic annotation (unreviewed entries).

Sub-pathway: D-alanine from L-alanine
Step 1 of 1: alanine racemase (EC 5.1.1.1). Genes: alr (BIFBRE_03451, D4BN04)
  L-alanine = D-alanine [RHEA:20249]
